One subsystem of EMBL GEMs Mariniblastus fucicola FC18, a genome-scale metabolic model of Mariniblastus fucicola FC18: 11 reactions and 11 genes.
The model file names no subsystems; reactions are grouped by the subsystem or pathway that their identifiers have in BiGG, VMH, KEGG or MetaCyc, so a group may be only a fragment of its pathway.

1. Acyl Carrier Protein Synthase, EC 3.6.1.-
   Coenzyme A + H2O -> 2 H+ + Pantetheine 4'-phosphate + Adenosine 3',5'-bisphosphate  (cytosol)
   Genes: WP_084417317.1

2. Futalosine synthase
   Chorismate + H+ + IMP + Phosphoenolpyruvate -> CO2 + 2 Phosphate + Pyruvate + Futalosine  (cytosol)
   Genes: WP_075086353.1

3. Futalosine hydrolase, EC 3.2.2.26
   H2O + Futalosine -> Hypoxanthine + De-hypoxanthine futalosine  (cytosol)

4. Dehypoxanthinylfutalosine cyclase
   2 S-Adenosyl-L-methionine + 2 Flavodoxin reduced + De-hypoxanthine futalosine -> 2 5'-Deoxyadenosine + 2 Flavodoxin semi oxidized + 2 L-Methionine + Cyclic de-hypoxanthine futalosine  (cytosol)
   Genes: WP_075084890.1 or WP_075086188.1

5. 1,4-dihydroxy-6-naphthoate synthase
   Cyclic de-hypoxanthine futalosine -> 1,4-Dihydroxy-2-naphthoate + D-Glyceraldehyde  (cytosol)
   Genes: WP_075085322.1

6. Hydroxymethylpyrimidine kinase (UTP)
   4-Amino-5-hydroxymethyl-2-methylpyrimidine + UTP -> 4-Amino-2-methyl-5-phosphomethylpyrimidine + H+ + UDP  (cytosol)

7. Phosphopantothenate-cysteine ligase, EC 6.3.2.5
   D-4'-Phosphopantothenate + CTP + L-Cysteine -> N-((R)-4-Phosphopantothenoyl)-L-cysteine + CDP + H+ + Phosphate  (cytosol)
   Genes: WP_075084146.1 or WP_084417014.1

8. Oxygen Independent coproporphyrinogen-III oxidase
   2 S-Adenosyl-L-methionine + Coproporphyrinogen III + 2 Nicotinamide adenine dinucleotide phosphate - reduced + 2 Ferredoxin (oxidized form 4:2) -> 2 CO2 + 2 5'-Deoxyadenosine + 2 H+ + 2 L-Methionine + 2 Nicotinamide adenine dinucleotide phosphate + Protoporphyrinogen IX + 2 Ferredoxin (reduced form 4:2)  (cytosol)
   Genes: WP_075081637.1

9. 2C-methyl-D-erythritol 2,4 cyclodiphosphate dehydratase
   2-C-methyl-D-erythritol 2,4-cyclodiphosphate + H+ + Ferredoxin (reduced form 4:2) -> 1-hydroxy-2-methyl-2-(E)-butenyl 4-diphosphate + H2O + Ferredoxin (oxidized form 4:2)  (cytosol)
   Genes: WP_084417351.1

10. Protoporphyrinogen oxidase (anaerobic, menaquinone)
   3 Menaquinone 8 + Protoporphyrinogen IX -> 3 Menaquinol 8 + Protoporphyrin  (cytosol)
   Genes: WP_075082551.1

11. Protoporphyrinogen oxidase (anaerobic, FAD)
   3 Flavin adenine dinucleotide oxidized + Protoporphyrinogen IX -> 3 Flavin adenine dinucleotide reduced + Protoporphyrin  (cytosol)
   Genes: WP_075082614.1

Subsystem: Vitamins and Cofactor Biosynthesis